Alpha-ribazole biosynthesis in Azospirillum humicireducens

Class: Nucleoside biosynthesis. Proteins placed by automatic annotation (unreviewed entries).

Sub-pathway: alpha-ribazole from 5,6-dimethylbenzimidazole
Step 1 of 2: nicotinate-nucleotide--dimethylbenzimidazole phosphoribosyltransferase (EC 2.4.2.21). Genes: cobT (A6A40_01460, A0A160JDA9)
  5,6-dimethylbenzimidazole + nicotinate beta-D-ribonucleotide = alpha-ribazole 5'-phosphate + nicotinate + H(+) [RHEA:11196]
